AGORA2 Dorea formicigenerans ERR2221255: Cell wall biosynthesis
Organism: Dorea formicigenerans ERR2221255
29 reactions and 17 genes.

1. CDP-glycerol polyglycerophosphate glycerophosphotransferase (CDPGLYCGPT)
   N-Acetyl-beta-D-mannosaminyl-1,4-N-acetyl-D- glucosaminyldiphosphoundecaprenol + 45 CDPglycerol <=> 45 CMP + 45 H+ + Prenol-45n teichoic acid  (cytosol)
   MetaNetX MNXR28650

2. D-alanine-polyphosphoribitol ligase (ALAPGPL)
   45 D-alanine + 45 ATP + Prenol-45n teichoic acid => 45 AMP + 45 H2O + 45 Diphosphate + Prenol-45n teichoic acid-alanine substituted  (cytosol)
   MetaNetX MNXR28649

3. Teichoic acid D-alanine substituted export (TECAAE)
   Peptidoglycan polymer (n-1 subunits) + Prenol-45n teichoic acid-alanine substituted <=> glycerol teichoic acid (n=45), linked, D-ala substituted + Undecaprenyl phosphate  (cytosol)
   Genes: (ERR2221255.contigs.RAST.CDS.2999 or ERR2221255.contigs.RAST.CDS.1885) and unknown gene
   MetaNetX MNXR28654

4. UDP-N-acetylglucosamine:undecaprenylphosphate N-acetylglucosamine -1-phosphate transferase (ACGAMT), EC 2.7.8.33
   UDP-N-acetyl-alpha-D-glucosamine(2-) + Undecaprenyl phosphate => UMP + Undecaprenyl diphospho N-acetyl-glucosamine  (cytosol)
   MetaNetX MNXR81467

5. Minor teichoic acid synthesis (n=30) (TECA4S)
   H2O + 30 UDP-N-acetyl-D-galactosamine(2-) + 30 UDPglucose <=> minor teichoic acid (acetylgalactosamine glucose phosphate, n=30) + 30 UDP + 30 UMP  (cytosol)
   MetaNetX MNXR84311

6. phospho-N-acetylmuramoyl-pentapeptide-transferase (gamma-glutamate) (PAPPT2), EC 2.7.8.13
   UDP-N-acetylmuramoyl-L-alanyl-gamma-D-glutamyl-L-lysyl-D-alanyl-D-alanine + Undecaprenyl phosphate => Undecaprenyl-diphospho-N-acetylmuramoyl-L-alanyl-gamma-D-glutamyl-L-lysyl-D-alanyl-D-alanine + UMP  (cytosol)
   Genes: ERR2221255.contigs.RAST.CDS.1816
   MetaNetX MNXR55822

7. UDP-N-acetylglucosamine-N-acetylmuramyl-(pentapeptide)pyrophosphoryl-undecaprenol N-acetylglucosamine transferase (UAGPT2), EC 2.4.1.227
   Undecaprenyl-diphospho-N-acetylmuramoyl-L-alanyl-gamma-D-glutamyl-L-lysyl-D-alanyl-D-alanine + UDP-N-acetyl-alpha-D-glucosamine(2-) => H+ + Undecaprenyl-diphospho-N-acetylmuramoyl-(N-acetylglucosamine)-L-alanyl-gamma-D-glutamyl-L-lysyl-D-alanyl-D-alanine + UDP  (cytosol)
   Genes: ERR2221255.contigs.RAST.CDS.572
   MetaNetX MNXR55984

8. glutamine synthetase (uaaGgla) (GLNSP2), EC 6.3.1.2
   ATP + Ammonium + Undecaprenyl-diphospho-N-acetylmuramoyl-(N-acetylglucosamine)-L-alanyl-gamma-D-glutamyl-L-lysyl-D-alanyl-D-alanine => ADP + H+ + phosphate + Undecaprenyl-diphospho-N-acetylmuramoyl-(N-acetylglucosamine)-L-alanyl-D-isoglutaminyl-L-lysyl-D-alanyl-D-alanine  (cytosol)
   Genes: ERR2221255.contigs.RAST.CDS.2060
   MetaNetX MNXR83020

9. phospho-N-acetylmuramoyl-pentapeptide-transferase (meso-2,6-diaminopimelate) (PAPPT3), EC 2.7.8.13
   Undecaprenyl phosphate + UDP-N-acetylmuramoyl-L-alanyl-D-glutamyl-meso-2,6-diaminopimeloyl-D-alanyl-D-alanine => Undecaprenyl-diphospho-N-acetylmuramoyl-L-alanyl-D-glutamyl-meso-2,6-diaminopimeloyl-D-alanyl-D-alanine + UMP  (cytosol)
   Genes: ERR2221255.contigs.RAST.CDS.1816
   MetaNetX MNXR4101

10. UDP-N-acetylglucosamine-N-acetylmuramyl-(pentapeptide)pyrophosphoryl-undecaprenol N-acetylglucosamine transferase (UAGPT3), EC 2.4.1.227
   UDP-N-acetyl-alpha-D-glucosamine(2-) + Undecaprenyl-diphospho-N-acetylmuramoyl-L-alanyl-D-glutamyl-meso-2,6-diaminopimeloyl-D-alanyl-D-alanine => H+ + Undecaprenyl-diphospho-N-acetylmuramoyl-(N-acetylglucosamine)-L-ala-D-glu-meso-2,6-diaminopimeloyl-D-ala-D-ala + UDP  (cytosol)
   Genes: ERR2221255.contigs.RAST.CDS.572
   MetaNetX MNXR55985

11. glutamine synthetase (uaagmda) (GLNSP3), EC 6.3.1.2
   ATP + Ammonium + Undecaprenyl-diphospho-N-acetylmuramoyl-(N-acetylglucosamine)-L-ala-D-glu-meso-2,6-diaminopimeloyl-D-ala-D-ala => ADP + H+ + phosphate + Undecaprenyl-diphospho-N-acetylmuramoyl-(N-acetylglucosamine)-L-alanyl-D-glutaminyl-meso-2,6-diaminopimeloyl-D-alanyl-D-alanine  (cytosol)
   Genes: ERR2221255.contigs.RAST.CDS.2060
   MetaNetX MNXR83021

12. Peptidoglycan subunit synthesis (PEPGLY)
   Peptidoglycan polymer (n-1 subunits) + H+ + Undecaprenyl-diphospho-N-acetylmuramoyl-(N-acetylglucosamine)-L-ala-D-glu-meso-2,6-diaminopimeloyl-D-ala-D-ala => Peptidoglycan polymer (n subunits) + CO2 + Undecaprenyl diphosphate  (cytosol)
   Genes: ERR2221255.contigs.RAST.CDS.1497
   MetaNetX MNXR67415

13. undecaprenyl-diphosphatase (UDCPDP), EC 3.6.1.27
   H2O + Undecaprenyl diphosphate => H+ + phosphate + Undecaprenyl phosphate  (cytosol)
   Genes: ERR2221255.contigs.RAST.CDS.2922
   MetaNetX MNXR55989

14. Teichoic acid glucose substituted export (TECAGE)
   Peptidoglycan polymer (n-1 subunits) + Prenol-45n teichoic acid-glucose substituted <=> glycerol teichoic acid (n=45), linked, glucose substituted + Undecaprenyl phosphate  (cytosol)
   Genes: unknown gene and (ERR2221255.contigs.RAST.CDS.1885 or ERR2221255.contigs.RAST.CDS.2999)
   MetaNetX MNXR28653

15. Teichoic acid unsubstituted export (TECAUE)
   Peptidoglycan polymer (n-1 subunits) + Prenol-45n teichoic acid <=> glycerol teichoic acid (n=45), linked, unsubstituted + Undecaprenyl phosphate  (cytosol)
   Genes: unknown gene and (ERR2221255.contigs.RAST.CDS.2999 or ERR2221255.contigs.RAST.CDS.1885)
   MetaNetX MNXR28652

16. Polyglycerol-phosphate alpha-glucosyltransferase (PGPGT)
   Prenol-45n teichoic acid + 45 UDPglucose <=> 45 H+ + Prenol-45n teichoic acid-glucose substituted + 45 UDP  (cytosol)
   MetaNetX MNXR80491

17. glucosamine-1-phosphate N-acetyltransferase (G1PACT), EC 2.3.1.157
   Acetyl-CoA + D-Glucosamine 1-phosphate => N-Acetyl-D-glucosamine 1-phosphate + CoA + H+  (cytosol)
   Genes: ERR2221255.contigs.RAST.CDS.3150 and unknown gene
   MetaNetX MNXR2417

18. glutamine synthetase (uaaAgld) (GLNSP1), EC 6.3.1.2
   ATP + Ammonium + Undecaprenyl-diphospho-N-acetylmuramoyl-(N-acetylglucosamine)-L-alanyl-D-glutamyl-L-lysyl-D-alanyl-D-alanine => ADP + H+ + phosphate + Undecaprenyl-diphospho-N-acetylmuramoyl-(N-acetylglucosamine)-L-alanyl-D-glutaminyl-L-lysyl-D-alanyl-D-alanine  (cytosol)
   Genes: ERR2221255.contigs.RAST.CDS.2060
   MetaNetX MNXR83019

19. Hexadecanoyl(palmitoyl)-glycerol-3-phosphate O-acyltransferase (HDG3PACT)
   Glycerol 3-phosphate + fa6coa,Iso-C16:0 CoA Isohexadecanoyl-CoA <=> 1-hexadecanoyl-sn-glycerol 3-phosphate + CoA  (cytosol)
   Genes: ERR2221255.contigs.RAST.CDS.3322 and ERR2221255.contigs.RAST.CDS.2421
   MetaNetX MNXR80496

20. phosphoglucosamine mutase (PGAMT), EC 5.4.2.10
   D-Glucosamine 1-phosphate <=> D-Glucosamine 6-phosphate  (cytosol)
   Genes: ERR2221255.contigs.RAST.CDS.2159
   MetaNetX MNXR4183

21. Stearoyl-glycerol-3-phosphate O-acyltransferase (SGAT)
   Glycerol 3-phosphate + Stearoyl-CoA (n-C18:0CoA) => 1-octadecanoyl-sn-glycerol 3-phosphate + CoA  (cytosol)
   Genes: ERR2221255.contigs.RAST.CDS.3322 and ERR2221255.contigs.RAST.CDS.2421
   MetaNetX MNXR92341

22. Tetradecanoyl-CoA(myristoyl)-glycerol-3-phosphate O-acyltransferase (TDG3PACT)
   Glycerol 3-phosphate + Tetradecanoyl-CoA (n-C14:0CoA) <=> 1-tetradecanoyl-sn-glycerol 3-phosphate + CoA  (cytosol)
   Genes: ERR2221255.contigs.RAST.CDS.2421 and ERR2221255.contigs.RAST.CDS.3322
   MetaNetX MNXR28660

23. DTDP-4-Dehydrorhamnose 3, 5-Epimerase (TDPDRE), EC 5.1.3.13
   dTDP-4-dehydro-6-deoxy-alpha-D-glucose(2-) => dTDP-4-dehydro-6-deoxy-L-mannose(2-)  (cytosol)
   Genes: ERR2221255.contigs.RAST.CDS.1871
   MetaNetX MNXR74752

24. UDP-N-acetylenolpyruvoylglucosamine reductase (UAPGR), EC 1.1.1.158
   H+ + NADPH + UDP-N-acetyl-3-O-(1-carboxyvinyl)-D-glucosamine => NADP+ + UDP-N-acetylmuramate  (cytosol)
   Genes: ERR2221255.contigs.RAST.CDS.2648
   MetaNetX MNXR55988

25. UDP-N-acetylmuramoyl-L-alanine synthetase (UAMAS), EC 6.3.2.8
   L-alanine + ATP + UDP-N-acetylmuramate => ADP + H+ + phosphate + UDP-N-acetylmuramoyl-L-alanine  (cytosol)
   Genes: ERR2221255.contigs.RAST.CDS.1357
   MetaNetX MNXR55986

26. UDP-N-acetylmuramoyl-L-alanyl-D-glutamate synthetase (UAMAGS), EC 6.3.2.9
   ATP + D-Glutamate + UDP-N-acetylmuramoyl-L-alanine => ADP + H+ + phosphate + UDP-N-acetylmuramoyl-L-alanyl-D-glutamate  (cytosol)
   Genes: ERR2221255.contigs.RAST.CDS.1815
   MetaNetX MNXR5205

27. UDP-N-acetylmuramoyl-L-alanyl-D-glutamyl-meso-2,6-diaminopimelate synthetase (UAAGDS), EC 6.3.2.13
   meso-2,6-Diaminoheptanedioate + ATP + UDP-N-acetylmuramoyl-L-alanyl-D-glutamate => ADP + H+ + phosphate + UDP-N-acetylmuramoyl-L-alanyl-D-gamma-glutamyl-meso-2,6-diaminopimelate  (cytosol)
   Genes: ERR2221255.contigs.RAST.CDS.2274
   MetaNetX MNXR5186

28. UDP-N-acetylmuramoyl-L-alanyl-D-glutamyl-meso-2,6-diaminopimeloyl-D-alanyl-D-alanine synthetase (UGMDDS), EC 6.3.2.15
   D-Alanyl-D-alanine + ATP + UDP-N-acetylmuramoyl-L-alanyl-D-gamma-glutamyl-meso-2,6-diaminopimelate => ADP + H+ + phosphate + UDP-N-acetylmuramoyl-L-alanyl-D-glutamyl-meso-2,6-diaminopimeloyl-D-alanyl-D-alanine  (cytosol)
   MetaNetX MNXR5251

29. Undecaprenyl diphosphate synthase (UDCPDPS), EC 2.5.1.31
   Farnesyl diphosphate + 8 Isopentenyl diphosphate => 8 Diphosphate + Undecaprenyl diphosphate  (cytosol)
   Genes: ERR2221255.contigs.RAST.CDS.1471
   MetaNetX MNXR55990

Genes: ERR2221255.contigs.RAST.CDS.3150, ERR2221255.contigs.RAST.CDS.2060, ERR2221255.contigs.RAST.CDS.3322, ERR2221255.contigs.RAST.CDS.2421, ERR2221255.contigs.RAST.CDS.1816, ERR2221255.contigs.RAST.CDS.1497, ERR2221255.contigs.RAST.CDS.2159, ERR2221255.contigs.RAST.CDS.1871, ERR2221255.contigs.RAST.CDS.2999, ERR2221255.contigs.RAST.CDS.1885, ERR2221255.contigs.RAST.CDS.2274, ERR2221255.contigs.RAST.CDS.572, ERR2221255.contigs.RAST.CDS.1815, ERR2221255.contigs.RAST.CDS.1357, ERR2221255.contigs.RAST.CDS.2648, ERR2221255.contigs.RAST.CDS.2922, ERR2221255.contigs.RAST.CDS.1471